Stachyose biosynthesis

Organism: Lathyrus sativus
Source: Plant Reactome R-LST-1119417; GO: stachyose biosynthetic process (GO:0033532)

Inferred computationally, by protein orthology, from the curated rice pathway; names of forms and residue numbers follow that pathway's proteins.

Part of: Carbohydrate metabolism

Steps in order:

Step 1. Galactinol--sucrose galactosyltransferase
galactinol + Suc => myo-inositol + raffinose
Location: cytosol
Enzyme or catalyst: gene-LATHSAT_LOCUS3354, galactinol-sucrose galactosyltransferase activity (EC 2.4.1.82)
Where:
  galactinol = alpha-D-galactosyl-(1->3)-1D-myo-inositol
  Suc = sucrose
Followed by: step 2

Step 2. stachyose synthase
galactinol + raffinose => myo-inositol + stachyose
Location: cytosol
Enzyme or catalyst: Homologues of stachyose synthetase (LOC_Os07g10840), hydrolase activity, hydrolyzing O-glycosyl compounds (EC 3.2.1)
Where:
  Homologues of stachyose synthetase (LOC_Os07g10840) = any of gene-LATHSAT_LOCUS12022, gene-LATHSAT_LOCUS12502

Members (3): gene-LATHSAT_LOCUS12022, gene-LATHSAT_LOCUS12502, gene-LATHSAT_LOCUS3354